Organism: Eucalyptus grandis
Source: MapMan bin assignment (PLAZA 5.0)

Genes assigned to this bin (1):
- LOC104424613 (meiosis-specific protein ASY3)

MapMan bin: Cell cycle organisation > mitosis and meiosis > meiotic recombination > meiotic initiation > chromosome axis protein (ASY3)
Identifier: 13.3.5.1.5
Parent bin: Cell cycle organisation > mitosis and meiosis > meiotic recombination > meiotic initiation
